MapMan bin: Vesicle trafficking > post-Golgi trafficking > vesicle tethering > TRAPP-III-complex-specific components > component TRAPPC12
Species: Oryza sativa ssp. indica
Database: MapMan bin assignment (PLAZA 5.0)
Identifier: 22.3.4.7.3
Parent bin: Vesicle trafficking > post-Golgi trafficking > vesicle tethering > TRAPP-III-complex-specific components

Genes assigned to this bin (1):
- OsR498G0204089400.01
